# Carbohydrate metabolism > nucleotide sugar biosynthesis > GDP-L-fucose biosynthesis > salvage biosynthesis > bifunctional L-fucokinase and GDP-L-fucose pyrophosphorylase

Organism: Eucalyptus grandis
Source: MapMan bin assignment (PLAZA 5.0)

Genes assigned to this bin (1):
- LOC104445349 (bifunctional fucokinase/fucose pyrophosphorylase)

Identifier: 3.13.2.2.1
Parent bin: Carbohydrate metabolism > nucleotide sugar biosynthesis > GDP-L-fucose biosynthesis > salvage biosynthesis
